Cytokinins 9-N-glucoside biosynthesis

Organism: Saccharum spontaneum
Source: Plant Reactome R-SSP-1119375; GO: cytokinin biosynthetic process (GO:0009691)

Inferred computationally, by protein orthology, from the curated rice pathway; names of forms and residue numbers follow that pathway's proteins.

Part of: Hormone signaling, transport, and metabolism

Steps (the source gives no order):

Step 1: trans-zeatin+UDP-D-glucose->trans-zeatin-9-N-glucoside+UDP
Reaction: trans-zeatin + UDP-Glc -> trans-zeatin-9-N-glucoside + UDP
Takes place in: cytosol
Where:
  UDP-Glc = UDP-alpha-D-glucose(2-)
  trans-zeatin-9-N-glucoside = 9-(alpha-D-glucosyl)-trans-zeatin

Step 2: dihydrozeatin+UDP-D-glucose->dihydrozeatin-9-N-glucoside+UDP
Reaction: dihydrozeatin + UDP-Glc -> dihydrozeatin-9-N-glucoside + UDP
Takes place in: cytosol
Where:
  dihydrozeatin-9-N-glucoside = 9-(alpha-D-glucosyl)dihydrozeatin

Step 3: isopentenyladenine+UDP-D-glucose->isopentenyladenine-9-N-glucoside+UDP
Reaction: isopentenyladenine + UDP-Glc -> isopentenyladenine-9-N-glucoside + UDP
Takes place in: cytosol
Catalysed by: UDP glucosyltransferase, hexosyltransferase activity (EC 2.4.1)
Where:
  isopentenyladenine = N(6)-dimethylallyladenine
  isopentenyladenine-9-N-glucoside = 9-(alpha-D-glucosyl)-N(6)-isopentenyladenine
  UDP glucosyltransferase = any of Homologues of cytokinin-N-glucosyltransferase (LOC_OS07G13800.1), Homologues of cytokinin-N-glucosyltransferase 1 (LOC_OS03G60960.1), Homologues of flavonol-3-O-glycoside-7-O-glucosyltransferase 1 (LOC_OS01G08090.1)
  Homologues of cytokinin-N-glucosyltransferase (LOC_OS07G13800.1) = any of Sspon.02G0021710-2B, Sspon.02G0021780-4P
  Homologues of cytokinin-N-glucosyltransferase 1 (LOC_OS03G60960.1) = any of Sspon.01G0031480-1A, Sspon.08G0017870-2C, Sspon.08G0017870-3D, Sspon.01G0031510-1A, Sspon.08G0017870-1B
  Homologues of flavonol-3-O-glycoside-7-O-glucosyltransferase 1 (LOC_OS01G08090.1) = any of Sspon.03G0036440-3D, Sspon.03G0036440-2C, Sspon.03G0036440-1B

Step 4: benzyladenine+UDP-D-glucose->benzyladenine-9-N-glucoside+UDP
Reaction: benzyladenine + UDP-Glc -> benzyladenine-9-N-glucoside + UDP
Takes place in: cytosol
Where:
  benzyladenine = N-benzyladenine
  benzyladenine-9-N-glucoside = N-benzyl-9-(alpha-D-glucosyl)adenine

Step 5: kinetin+UDP-D-glucose->kinetin-9-N-glucoside+UDP
Reaction: kinetin + UDP-Glc -> kinetin-9-N-glucoside + UDP
Takes place in: cytosol
Where:
  kinetin-9-N-glucoside = 9-(alpha-D-glucosyl)kinetin

Step 6: cis-zeatin+UDP-D-glucose->cis-zeatin-9-N-glucoside+UDP
Reaction: cis-zeatin + UDP-Glc -> cis-zeatin-9-N-glucoside + UDP
Takes place in: cytosol
Where:
  cis-zeatin-9-N-glucoside = 9-(alpha-D-glucosyl)-cis-zeatin

Participating genes (10): Sspon.01G0031480-1A, Sspon.01G0031510-1A, Sspon.02G0021710-2B, Sspon.02G0021780-4P, Sspon.03G0036440-1B, Sspon.03G0036440-2C, Sspon.03G0036440-3D, Sspon.08G0017870-1B, Sspon.08G0017870-2C, Sspon.08G0017870-3D